Tetrahydrofolate interconversion in Pseudoalteromonas porphyrae

Class: One-carbon metabolism. Proteins placed by automatic annotation (unreviewed entries).

Member: glycine hydroxymethyltransferase (EC 2.1.2.1). Genes: glyA (ADS77_15530, A0A0N1MU53)
  (6R)-5,10-methylene-5,6,7,8-tetrahydrofolate + glycine + H2O = (6S)-5,6,7,8-tetrahydrofolate + L-serine [RHEA:15481]
Member: methenyltetrahydrofolate cyclohydrolase (EC 3.5.4.9); methylenetetrahydrofolate dehydrogenase (NADP(+)) (EC 1.5.1.5). Genes: folD (ADS77_13995, A0A0N0LYI0)
  (6R)-5,10-methenyltetrahydrofolate + H2O = (6R)-10-formyltetrahydrofolate + H(+) [RHEA:23700]
  (6R)-5,10-methylene-5,6,7,8-tetrahydrofolate + NADP(+) = (6R)-5,10-methenyltetrahydrofolate + NADPH [RHEA:22812]
